1-deoxy-D-xylulose 5-phosphate biosynthesis in Formicincola oecophyllae

Class: Metabolic intermediate biosynthesis. Proteins placed by automatic annotation (unreviewed entries).

Sub-pathway: 1-deoxy-D-xylulose 5-phosphate from D-glyceraldehyde 3-phosphate and pyruvate
Step 1 of 1: 1-deoxy-D-xylulose-5-phosphate synthase (EC 2.2.1.7). Genes: dxs (E3E12_01390, A0A4Y6UCW9)
  D-glyceraldehyde 3-phosphate + pyruvate + H(+) = 1-deoxy-D-xylulose 5-phosphate + CO2 [RHEA:12605]
